Thiamine diphosphate biosynthesis in Lysinibacillus sphaericus

Class: Cofactor biosynthesis. Proteins placed by automatic annotation (unreviewed entries).

Sub-pathway: 4-methyl-5-(2-phosphoethyl)-thiazole from 5-(2-hydroxyethyl)-4-methylthiazole
Step 1 of 1: hydroxyethylthiazole kinase (EC 2.7.1.50). Genes: thiM (LS41612_06325, A0A2S0JXM5), thiM (LYSIN_00107, A0A2S5CWY2)
  5-(2-hydroxyethyl)-4-methylthiazole + ATP = 4-methyl-5-(2-phosphooxyethyl)-thiazole + ADP + H(+) [RHEA:24212]

Sub-pathway: thiamine phosphate from 4-amino-2-methyl-5-diphosphomethylpyrimidine and 4-methyl-5-(2-phosphoethyl)-thiazole
Step 1 of 1: thiamine phosphate synthase (EC 2.5.1.3). Genes: thiE (LS41612_06315, A0A2S0JXL4)
  2-[(2R,5Z)-2-carboxy-4-methylthiazol-5(2H)-ylidene]ethyl phosphate + 4-amino-2-methyl-5-(diphosphooxymethyl)pyrimidine + 2 H(+) = thiamine phosphate + CO2 + diphosphate [RHEA:47844]
  4-methyl-5-(2-phosphooxyethyl)-thiazole + 4-amino-2-methyl-5-(diphosphooxymethyl)pyrimidine + H(+) = thiamine phosphate + diphosphate [RHEA:22328]
  2-(2-carboxy-4-methylthiazol-5-yl)ethyl phosphate + 4-amino-2-methyl-5-(diphosphooxymethyl)pyrimidine + 2 H(+) = thiamine phosphate + CO2 + diphosphate [RHEA:47848]
Step 1 of 1: thiamine phosphate synthase (EC 2.5.1.3). Genes: thiE (LYSIN_00105, A0A2S5CWW3)
  2-[(2R,5Z)-2-carboxy-4-methylthiazol-5(2H)-ylidene]ethyl phosphate + 4-amino-2-methyl-5-(diphosphooxymethyl)pyrimidine + 2 H(+) = thiamine phosphate + CO2 + diphosphate [RHEA:47844]
  2-(2-carboxy-4-methylthiazol-5-yl)ethyl phosphate + 4-amino-2-methyl-5-(diphosphooxymethyl)pyrimidine + 2 H(+) = thiamine phosphate + CO2 + diphosphate [RHEA:47848]
  4-methyl-5-(2-phosphooxyethyl)-thiazole + 4-amino-2-methyl-5-(diphosphooxymethyl)pyrimidine + H(+) = thiamine phosphate + diphosphate [RHEA:22328]

Not placed at a step:
Member: tRNA uracil 4-sulfurtransferase (EC 2.8.1.4). Genes: thiI (LS41612_06305, A0A2S0JXR1), thiI (LYSIN_00103, A0A2S5CWW0)
  [ThiI sulfur-carrier protein]-S-sulfanyl-L-cysteine + a uridine in tRNA + 2 reduced [2Fe-2S]-[ferredoxin] + ATP + H(+) = [ThiI sulfur-carrier protein]-L-cysteine + a 4-thiouridine in tRNA + 2 oxidized [2Fe-2S]-[ferredoxin] + AMP + diphosphate [RHEA:24176]
  [ThiS sulfur-carrier protein]-C-terminal Gly-Gly-AMP + S-sulfanyl-L-cysteinyl-[cysteine desulfurase] + AH2 = [ThiS sulfur-carrier protein]-C-terminal-Gly-aminoethanethioate + L-cysteinyl-[cysteine desulfurase] + A + AMP + 2 H(+) [RHEA:43340]
Member: phosphomethylpyrimidine synthase (EC 4.1.99.17). Genes: thiC (LS41612_21870, A0A2S0K5W3), thiC (LYSIN_04193, A0A2S5CUB2)
  5-amino-1-(5-phospho-beta-D-ribosyl)imidazole + S-adenosyl-L-methionine = 4-amino-2-methyl-5-(phosphooxymethyl)pyrimidine + CO + 5'-deoxyadenosine + formate + L-methionine + 3 H(+) [RHEA:24840]
Member: thiazole synthase (EC 2.8.1.10). Genes: thiG (LS41612_11855, A0A2S0K0I7)
  [ThiS sulfur-carrier protein]-C-terminal-Gly-aminoethanethioate + 2-iminoacetate + 1-deoxy-D-xylulose 5-phosphate = [ThiS sulfur-carrier protein]-C-terminal Gly-Gly + 2-[(2R,5Z)-2-carboxy-4-methylthiazol-5(2H)-ylidene]ethyl phosphate + 2 H2O + H(+) [RHEA:26297]
